A KEGG organism pathway
Organism: Halopseudomonas pelagia (Prokaryotes > Bacteria > other Gammaproteobacteria > Halopseudomonas)
Projected from a reference pathway through KEGG orthologs, so not all of it need apply to this organism.

[Reaction sequence 1]
Step 1: Pyruvate + Thiamin diphosphate => 2-(alpha-Hydroxyethyl)thiamine diphosphate. Pyruvate + Thiamin diphosphate <=> 2-(alpha-Hydroxyethyl)thiamine diphosphate + CO2 (R00014, EC 1.2.4.1). Catalysed by pyruvate dehydrogenase E1 component: aceE (EAO82_17725).
Step 2: 2-(alpha-Hydroxyethyl)thiamine diphosphate + Enzyme N6-(lipoyl)lysine <=> [Dihydrolipoyllysine-residue acetyltransferase] S-acetyldihydrolipoyllysine + Thiamin diphosphate (R03270, EC 1.2.4.1). Catalysed by pyruvate dehydrogenase E1 component: aceE.
Step 3: [Dihydrolipoyllysine-residue acetyltransferase] S-acetyldihydrolipoyllysine => Acetyl-CoA + Enzyme N6-(dihydrolipoyl)lysine. Acetyl-CoA + Enzyme N6-(dihydrolipoyl)lysine <=> CoA + [Dihydrolipoyllysine-residue acetyltransferase] S-acetyldihydrolipoyllysine (R02569, EC 2.3.1.12). Catalysed by pyruvate dehydrogenase E2 component (dihydrolipoyllysine-residue acetyltransferase): aceF (EAO82_17730).
  Alternative to steps 1-3: Pyruvate => Acetyl-CoA. Pyruvate + CoA + NAD+ <=> Acetyl-CoA + CO2 + NADH + H+ (R00209, EC 1.2.1.104). Catalysed by pyruvate dehydrogenase E1 component: aceE; dihydrolipoyl dehydrogenase: lpdA (EAO82_10780); pyruvate dehydrogenase E2 component (dihydrolipoyllysine-residue acetyltransferase): aceF.
Step 4: Enzyme N6-(dihydrolipoyl)lysine <=> Enzyme N6-(lipoyl)lysine. Enzyme N6-(dihydrolipoyl)lysine + NAD+ <=> Enzyme N6-(lipoyl)lysine + NADH + H+ (R07618, EC 1.8.1.4). Catalysed by dihydrolipoyl dehydrogenase: lpdA.

[Reaction sequence 2]
Step 1: Octanoyl-[acp] => [Lipoyl-carrier protein E2]-N6-octanoyl-L-lysine. Octanoyl-[acp] + Lipoyl-carrier protein E2 <=> [Lipoyl-carrier protein E2]-N6-octanoyl-L-lysine + Acyl-carrier protein (R12427, EC 2.3.1.181). Catalysed by lipoyl(octanoyl) transferase: lipB (EAO82_17195).
Step 2: [Lipoyl-carrier protein E2]-N6-octanoyl-L-lysine => Enzyme N6-(dihydrolipoyl)lysine. [Lipoyl-carrier protein E2]-N6-octanoyl-L-lysine + [Fe-S] cluster scaffold protein carrying a [4Fe-4S]2+ cluster + 2 S-Adenosyl-L-methionine + 2 Reduced [2Fe-2S] ferredoxin + 8 H+ <=> Enzyme N6-(dihydrolipoyl)lysine + [Fe-S] cluster scaffold protein + 2 Hydrogen sulfide + 4 Fe2+ + 2 L-Methionine + 2 5'-Deoxyadenosine + 2 Oxidized [2Fe-2S] ferredoxin (R12423, EC 2.8.1.8). Catalysed by lipoyl synthase: lipA (EAO82_17190).
Step 3: From the substrate of step 1: Octanoyl-[acp] => [Glycine cleavage system H]-N6-octanoyl-L-lysine. Octanoyl-[acp] + Glycine cleavage system H <=> [Glycine cleavage system H]-N6-octanoyl-L-lysine + Acyl-carrier protein (R12428, EC 2.3.1.181). Catalysed by lipoyl(octanoyl) transferase: lipB.
Step 4: [Glycine cleavage system H]-N6-octanoyl-L-lysine => Dihydrolipoylprotein. [Glycine cleavage system H]-N6-octanoyl-L-lysine + [Fe-S] cluster scaffold protein carrying a [4Fe-4S]2+ cluster + 2 S-Adenosyl-L-methionine + 2 Reduced [2Fe-2S] ferredoxin + 8 H+ <=> Dihydrolipoylprotein + [Fe-S] cluster scaffold protein + 2 Hydrogen sulfide + 4 Fe2+ + 2 L-Methionine + 2 5'-Deoxyadenosine + 2 Oxidized [2Fe-2S] ferredoxin (R12424, EC 2.8.1.8). Catalysed by lipoyl synthase: lipA.

[Reaction sequence 3]
Step 1: Glycine + Lipoylprotein <=> [Protein]-S8-aminomethyldihydrolipoyllysine + CO2 (R03425, EC 1.4.4.2). Catalysed by glycine cleavage system P protein (glycine dehydrogenase): gcvP (EAO82_19145).
Step 2: [Protein]-S8-aminomethyldihydrolipoyllysine + Tetrahydrofolate <=> Dihydrolipoylprotein + 5,10-Methylenetetrahydrofolate + Ammonia (R04125, EC 2.1.2.10). Catalysed by glycine cleavage system T protein (aminomethyltransferase): gcvT (EAO82_19155).
Step 3: Dihydrolipoylprotein <=> Lipoylprotein. Dihydrolipoylprotein + NAD+ <=> Lipoylprotein + NADH + H+ (R03815, EC 1.8.1.4). Catalysed by dihydrolipoyl dehydrogenase: lpdA.
Step 4: From the substrate of step 2: Glycine + Tetrahydrofolate => Ammonia + 5,10-Methylenetetrahydrofolate. Glycine + Tetrahydrofolate + NAD+ <=> 5,10-Methylenetetrahydrofolate + Ammonia + CO2 + NADH + H+ (R01221, EC 1.4.1.27). Catalysed by glycine cleavage system P protein (glycine dehydrogenase): gcvP; dihydrolipoyl dehydrogenase: lpdA; glycine cleavage system T protein (aminomethyltransferase): gcvT; glycine cleavage system H protein: gcvH (EAO82_19150).

[Further reactions]
  Links Enzyme N6-(dihydrolipoyl)lysine + 2-Methylpropanoyl-CoA and [Dihydrolipoyllysine-residue (2-methylpropanoyl)transferase] S-(2-methylpropanoyl)dihydrolipoyllysine. 2-Methylpropanoyl-CoA + Enzyme N6-(dihydrolipoyl)lysine <=> CoA + [Dihydrolipoyllysine-residue (2-methylpropanoyl)transferase] S-(2-methylpropanoyl)dihydrolipoyllysine (R02662, EC 2.3.1.168). Catalysed by 2-oxoisovalerate dehydrogenase E2 component (dihydrolipoyl transacylase): EAO82_02645.
  Links Enzyme N6-(dihydrolipoyl)lysine + (S)-2-Methylbutanoyl-CoA and [Dihydrolipoyllysine-residue (2-methylpropanoyl)transferase] S-(2-methylbutanoyl)dihydrolipoyllysine. (S)-2-Methylbutanoyl-CoA + Enzyme N6-(dihydrolipoyl)lysine <=> CoA + [Dihydrolipoyllysine-residue (2-methylpropanoyl)transferase] S-(2-methylbutanoyl)dihydrolipoyllysine (R03174, EC 2.3.1.168). Catalysed by 2-oxoisovalerate dehydrogenase E2 component (dihydrolipoyl transacylase): EAO82_02645.
  Links Enzyme N6-(dihydrolipoyl)lysine + 3-Methylbutanoyl-CoA and [Dihydrolipoyllysine-residue (2-methylpropanoyl)transferase] S-(3-methylbutanoyl)dihydrolipoyllysine. 3-Methylbutanoyl-CoA + Enzyme N6-(dihydrolipoyl)lysine <=> CoA + [Dihydrolipoyllysine-residue (2-methylpropanoyl)transferase] S-(3-methylbutanoyl)dihydrolipoyllysine (R04097, EC 2.3.1.168). Catalysed by 2-oxoisovalerate dehydrogenase E2 component (dihydrolipoyl transacylase): EAO82_02645.
  2-Oxoglutarate + Thiamin diphosphate => 3-Carboxy-1-hydroxypropyl-ThPP. 2-Oxoglutarate + Thiamin diphosphate <=> 3-Carboxy-1-hydroxypropyl-ThPP + CO2 (R00621, EC 1.2.4.2). Catalysed by 2-oxoglutarate dehydrogenase E1 component: EAO82_10770.
  3-Carboxy-1-hydroxypropyl-ThPP + Enzyme N6-(lipoyl)lysine <=> [Dihydrolipoyllysine-residue succinyltransferase] S-succinyldihydrolipoyllysine + Thiamin diphosphate (R03316, EC 1.2.4.2). Catalysed by 2-oxoglutarate dehydrogenase E1 component: EAO82_10770.
  Links Thiamin diphosphate + 3-Methyl-2-oxobutanoic acid and 2-Methyl-1-hydroxypropyl-ThPP. 3-Methyl-2-oxobutanoic acid + Thiamin diphosphate <=> 2-Methyl-1-hydroxypropyl-ThPP + CO2 (R07599, EC 1.2.4.4). Catalysed by 2-oxoisovalerate dehydrogenase E1 component subunit alpha: pdhA (EAO82_02635); 2-oxoisovalerate dehydrogenase E1 component subunit beta: EAO82_02640.
  Links 2-Methyl-1-hydroxypropyl-ThPP + Enzyme N6-(lipoyl)lysine and Thiamin diphosphate + [Dihydrolipoyllysine-residue (2-methylpropanoyl)transferase] S-(2-methylpropanoyl)dihydrolipoyllysine. 2-Methyl-1-hydroxypropyl-ThPP + Enzyme N6-(lipoyl)lysine <=> [Dihydrolipoyllysine-residue (2-methylpropanoyl)transferase] S-(2-methylpropanoyl)dihydrolipoyllysine + Thiamin diphosphate (R07600, EC 1.2.4.4). Catalysed by 2-oxoisovalerate dehydrogenase E1 component subunit alpha: pdhA; 2-oxoisovalerate dehydrogenase E1 component subunit beta: EAO82_02640.
  Links Thiamin diphosphate + 4-Methyl-2-oxopentanoate and 3-Methyl-1-hydroxybutyl-ThPP. 4-Methyl-2-oxopentanoate + Thiamin diphosphate <=> 3-Methyl-1-hydroxybutyl-ThPP + CO2 (R07601, EC 1.2.4.4). Catalysed by 2-oxoisovalerate dehydrogenase E1 component subunit alpha: pdhA; 2-oxoisovalerate dehydrogenase E1 component subunit beta: EAO82_02640.
  Links 3-Methyl-1-hydroxybutyl-ThPP + Enzyme N6-(lipoyl)lysine and Thiamin diphosphate + [Dihydrolipoyllysine-residue (2-methylpropanoyl)transferase] S-(3-methylbutanoyl)dihydrolipoyllysine. 3-Methyl-1-hydroxybutyl-ThPP + Enzyme N6-(lipoyl)lysine <=> [Dihydrolipoyllysine-residue (2-methylpropanoyl)transferase] S-(3-methylbutanoyl)dihydrolipoyllysine + Thiamin diphosphate (R07602, EC 1.2.4.4). Catalysed by 2-oxoisovalerate dehydrogenase E1 component subunit alpha: pdhA; 2-oxoisovalerate dehydrogenase E1 component subunit beta: EAO82_02640.
  Links Thiamin diphosphate + (S)-3-Methyl-2-oxopentanoic acid and 2-Methyl-1-hydroxybutyl-ThPP. (S)-3-Methyl-2-oxopentanoic acid + Thiamin diphosphate <=> 2-Methyl-1-hydroxybutyl-ThPP + CO2 (R07603, EC 1.2.4.4). Catalysed by 2-oxoisovalerate dehydrogenase E1 component subunit alpha: pdhA; 2-oxoisovalerate dehydrogenase E1 component subunit beta: EAO82_02640.
  Links 2-Methyl-1-hydroxybutyl-ThPP + Enzyme N6-(lipoyl)lysine and Thiamin diphosphate + [Dihydrolipoyllysine-residue (2-methylpropanoyl)transferase] S-(2-methylbutanoyl)dihydrolipoyllysine. 2-Methyl-1-hydroxybutyl-ThPP + Enzyme N6-(lipoyl)lysine <=> [Dihydrolipoyllysine-residue (2-methylpropanoyl)transferase] S-(2-methylbutanoyl)dihydrolipoyllysine + Thiamin diphosphate (R07604, EC 1.2.4.4). Catalysed by 2-oxoisovalerate dehydrogenase E1 component subunit alpha: pdhA; 2-oxoisovalerate dehydrogenase E1 component subunit beta: EAO82_02640.
  [Dihydrolipoyllysine-residue succinyltransferase] S-glutaryldihydrolipoyllysine => Enzyme N6-(dihydrolipoyl)lysine + Glutaryl-CoA. Glutaryl-CoA + Enzyme N6-(dihydrolipoyl)lysine <=> CoA + [Dihydrolipoyllysine-residue succinyltransferase] S-glutaryldihydrolipoyllysine (R02571, EC 2.3.1.61). Catalysed by 2-oxoglutarate dehydrogenase E2 component (dihydrolipoamide succinyltransferase): odhB (EAO82_10775).
  [Dihydrolipoyllysine-residue succinyltransferase] S-succinyldihydrolipoyllysine => Succinyl-CoA + Enzyme N6-(dihydrolipoyl)lysine. Succinyl-CoA + Enzyme N6-(dihydrolipoyl)lysine <=> CoA + [Dihydrolipoyllysine-residue succinyltransferase] S-succinyldihydrolipoyllysine (R02570, EC 2.3.1.61). Catalysed by 2-oxoglutarate dehydrogenase E2 component (dihydrolipoamide succinyltransferase): odhB.

The pathway described above: Lipoic acid metabolism - Halopseudomonas pelagia
KEGG pathway hpeg00785
Class: Metabolism > Metabolism of cofactors and vitamins

[Modules complete in this genome]
  Glycine cleavage system (M00621)
  Pyruvate oxidation, pyruvate => acetyl-CoA (M00307)
  Lipoic acid biosynthesis, plants and bacteria, octanoyl-ACP => dihydrolipoyl-E2/H (M00881)
